Response to submergence

Organism: Corchorus capsularis
Source: Plant Reactome R-CCP-9030860; GO: response to water (GO:0009415)

Inferred computationally, by protein orthology, from the curated rice pathway; names of forms and residue numbers follow that pathway's proteins.

Part of: Responses to stimuli: abiotic stimuli and stresses
Sub-pathways:
- Underwater shoot and internode elongation

Participating genes (sub-pathways included) (1): CCACVL1_22508